# ECM-receptor interaction - Schistocerca gregaria (desert locust)
KEGG pathway sgre04512
Organism: Schistocerca gregaria (desert locust) (Eukaryotes > Animals > Insects > other Insecta)
Derived from the reference map by orthology, which does not show that the pathway is active here.
Class: Environmental Information Processing > Signaling molecules and interaction

Interactions and regulation (reference wiring, genes placed by orthology):
  LanB2 group (LanB2, LanB1, wb, LanA) activates 126281351 [SV2].

Genes:
  Tsp (126272081): thrombospondin 2/3/4/5 [K04659]
  LanB2 (126266752): laminin, gamma 1 [K05635]
  LanB1 (126297623): laminin, beta 1 [K05636]
  wb (126272090): laminin, alpha 1/2 [K05637]
  LanA (126268053): laminin, alpha 3/5 [K06240]
  126281351: MFS transporter, VNT family, synaptic vesicle glycoprotein 2 [K06258]
  126293286: collagen type II alpha [K19719]
